L-lysine biosynthesis via DAP pathway in Sulfurifustis variabilis

Class: Amino-acid biosynthesis. Proteins placed by automatic annotation (unreviewed entries).

Sub-pathway: (S)-tetrahydrodipicolinate from L-aspartate
Step 1 of 4: aspartate kinase (EC 2.7.2.4). Genes: SVA_1452 (A0A1B4VDI1)
  L-aspartate + ATP = 4-phospho-L-aspartate + ADP [RHEA:23776]
Step 2 of 4: aspartate-semialdehyde dehydrogenase (EC 1.2.1.11). Genes: asd (SVA_1290, A0A1B4V3C9)
  L-aspartate 4-semialdehyde + phosphate + NADP(+) = 4-phospho-L-aspartate + NADPH + H(+) [RHEA:24284]
Step 3 of 4: 4-hydroxy-tetrahydrodipicolinate synthase (EC 4.3.3.7). Genes: dapA (SVA_2956, A0A1B4VBB7)
  L-aspartate 4-semialdehyde + pyruvate = (2S,4S)-4-hydroxy-2,3,4,5-tetrahydrodipicolinate + H2O + H(+) [RHEA:34171]
Step 4 of 4: 4-hydroxy-tetrahydrodipicolinate reductase (EC 1.17.1.8). Genes: dapB (SVA_2432, A0A1B4V606)
  (S)-2,3,4,5-tetrahydrodipicolinate + NAD(+) + H2O = (2S,4S)-4-hydroxy-2,3,4,5-tetrahydrodipicolinate + NADH + H(+) [RHEA:35323]
  (S)-2,3,4,5-tetrahydrodipicolinate + NADP(+) + H2O = (2S,4S)-4-hydroxy-2,3,4,5-tetrahydrodipicolinate + NADPH + H(+) [RHEA:35331]

Sub-pathway: LL-2,6-diaminopimelate from (S)-tetrahydrodipicolinate (succinylase route)
Step 1 of 3: 2,3,4,5-tetrahydropyridine-2,6-dicarboxylate N-succinyltransferase (EC 2.3.1.117). Genes: dapD (SVA_1909, A0A1B4V4J6)
  (S)-2,3,4,5-tetrahydrodipicolinate + succinyl-CoA + H2O = (S)-2-succinylamino-6-oxoheptanedioate + CoA [RHEA:17325]
Step 3 of 3: succinyl-diaminopimelate desuccinylase (EC 3.5.1.18). Genes: dapE (SVA_1910, A0A1B4VA79)
  N-succinyl-(2S,6S)-2,6-diaminopimelate + H2O = (2S,6S)-2,6-diaminopimelate + succinate [RHEA:22608]

Sub-pathway: DL-2,6-diaminopimelate from LL-2,6-diaminopimelate
Step 1 of 1: diaminopimelate epimerase (EC 5.1.1.7). Genes: dapF (SVA_0518, A0A1B4V0U7)
  (2S,6S)-2,6-diaminopimelate = meso-2,6-diaminopimelate [RHEA:15393]

Sub-pathway: L-lysine from DL-2,6-diaminopimelate
Step 1 of 1: diaminopimelate decarboxylase (EC 4.1.1.20). Genes: lysA (SVA_0514, A0A1B4V1E1)
  meso-2,6-diaminopimelate + H(+) = L-lysine + CO2 [RHEA:15101]
